Phosphatidylinositol signaling pathway in Thryothorus ludovicianus

Class: Signal transduction. Proteins placed by automatic annotation (unreviewed entries).

Member. Genes: Inpp4b (THRLUD_R05585, A0A7K7YQG8)
  1D-myo-inositol 3,4-bisphosphate + H2O = 1D-myo-inositol 3-phosphate + phosphate [RHEA:43388]
Member. Genes: Inpp4a (THRLUD_R01205, A0A7K7Z2L4)
  1D-myo-inositol 3,4-bisphosphate + H2O = 1D-myo-inositol 3-phosphate + phosphate [RHEA:43388]
  1D-myo-inositol 1,3,4-trisphosphate + H2O = 1D-myo-inositol 1,3-bisphosphate + phosphate [RHEA:43392]
